# Mitophagy - animal - Puntigrus tetrazona (Sumatra barb)
KEGG pathway ptet04137
Organism: Puntigrus tetrazona (Sumatra barb) (Eukaryotes > Animals > Fishes > Cypriniformes)
Projected from a reference pathway through KEGG orthologs, so not all of it need apply to this organism.
Class: Cellular Processes > Transport and catabolism

Mitochondria act as the energy powerhouse of the cell, and are essential for eukaryotic cells to grow and function normally. However, deleterious byproducts of oxidative phosphorylation process called reactive oxidative species (ROS) lead to mitochondrial dysfunction. If the damage is too excessive to be repaired, such mitochondria are selectively recognized and targeted for degradation by a specific mode of autophagy, termed mitophagy. The loss of the mitochondrial membrane potential can induce mitophagy, involving the kinase PINK1 and the E3 ligase Parkin. PINK1 serves as the sensor for the mitochondrial depolarization and recruits Parkin, followed by ubiquitin-dependent recruitment of mitophagy receptors. There are also several PINK1/Parkin-independent mitophagy pathways, in which a group of LIR-containing receptors are required in response to different stimuli. Mitophagy contributes to the maintenance of a healthy mitochondrial network and the prevention of programmed cell death.

Interactions and regulation (reference wiring, genes placed by orthology):
amfra activates the complex of uba52 group (uba52, rps27a, ubc, ubb) + mfn1a group (mfn1a, mfn1b, mfn2, rhot1a, rhot1b, rhot2, fkbp8, fkbp16, tomm70) by ubiquitination.
smurf2/smurf1 activates the complex of uba52 group + mfn1a group by ubiquitination.
traf2b/traf2a/122345455 [TRAF2] activates the complex of uba52 group + mfn1a group by ubiquitination.
marchf5l/marchf5 activates the complex of uba52 group + mfn1a group by ubiquitination.
ambra1b/ambra1a/122347951 [AMBRA1] activates pink1 and huwe1.
pink1 activates bcl2l1 by phosphorylation.
bcl2l1 inhibits pgam5.
pgam5 inhibits fundc1/122334293 [FUNDC1] by dephosphorylation.
fundc1/122334293 [FUNDC1] binds gabarapl2 group (gabarapl2, gabarapa, gabarapb, map1lc3b, map1lc3c, map1lc3a, map1lc3cl, zgc:92606, 122332692 [MAP1LC]).
huwe1 activates the complex of uba52 group + mfn1a group by ubiquitination.
The complex of pink1 + tomm40l/tomm40/si:dkey-71l1.1 + tomm70 + tomm20b/tomm20a + tomm7 activates siah1, arih1l/arih1 and becn1.
The complex of pink1 + tomm40l/tomm40/si:dkey-71l1.1 + tomm70 + tomm20b/tomm20a + tomm7 activates prkn by phosphorylation.
arih1l/arih1 activates the complex of uba52 group + mfn1a group by ubiquitination.
siah1 activates the complex of uba52 group + mfn1a group by ubiquitination.
prkn activates the complex of uba52 group + mfn1a group by ubiquitination.
prkn inhibits mfn2.
mfn2 binds opa1.
mul1/mul2/mul3 activates the complex of uba52 group + mfn1a group by ubiquitination.
tbk1 activates sqstm1, calcoco2 and optn by phosphorylation.
calcoco2 binds gabarapl2 group.
sqstm1 binds gabarapl2 group.
optn binds gabarapl2 group.
usp8 activates prkn.
122342976 [USP15] inhibits mfn1a group.
mfn1a group binds tax1bp1a/tax1bp1b, sqstm1, calcoco2, optn and nbr1b/nbr1a.
tax1bp1a/tax1bp1b binds gabarapl2 group.
nbr1b/nbr1a binds gabarapl2 group.
usp30 inhibits mfn1a group.
csnk2a2b group (csnk2a2b, csnk2a2a, csnk2a4, csnk2a1, csnk2b, zgc:86598) inhibits fundc1/122334293 [FUNDC1] by phosphorylation.
src inhibits fundc1/122334293 [FUNDC1] by phosphorylation.
ulk1b/ulk1a activates fundc1/122334293 [FUNDC1], bnip3/bnip4/zgc:73226 and bnip3la/bnip3lb by phosphorylation.
bnip3la/bnip3lb binds gabarapl2 group.
bnip3/bnip4/zgc:73226 binds gabarapl2 group.
eif2ak3 activates eif2s1b/eif2s1a by phosphorylation.
eif2s1b/eif2s1a activates atf4a/atf4b.
atf4a/atf4b induces expression of prkn.
hrasa group (hrasa, hrasb, kras, nras, mrasb, mrasa, rras, rras2, 122330765 [KRAS], zgc:55558) indirectly activates hif1ab/hif1aa/hif1al.
hif1ab/hif1aa/hif1al induces expression of bnip3/bnip4/zgc:73226 and bnip3la/bnip3lb.
mapk9 group (mapk9, mapk10, mapk8b, mapk8a) activates jun/june by phosphorylation.
e2f1 induces expression of bnip3/bnip4/zgc:73226.
rela represses expression of bnip3/bnip4/zgc:73226.
bcl2l13 binds gabarapl2 group.
fkbp8/fkbp16 binds gabarapl2 group.
mul1/mul2/mul3 binds gabarapl2 group.
samm50/samm50l binds gabarapl2 group.
phb2a/phb2b binds gabarapl2 group.
nlrx1 binds gabarapl2 group.
mtx1b group (mtx1b, mtx3, mtx2, mtx1a) binds gabarapl2 group.
foxo3b/foxo3a activates cited2.
cited2 represses expression of bnip3la/bnip3lb.
sp1 induces expression of bnip3la/bnip3lb.
tp53/122347860 [TP53] induces expression of bnip3la/bnip3lb.
rabgef1/rabgef1l activates rab5aa group (rab5aa, rab5b, rab5c, 122360982 [RAB5A]).
The complex of mon1ba/mon1bb/mon1a + ccz1 activates rab7b group (rab7b, zgc:100918, si:dkey-13a21.4, 122354244 [RAB7A]).
prkn indirectly activates mitfb/mitfa, tfeb and tfe3a/tfe3b.
fis1/122344777 [FIS1] activates tbc1d15/tbc1d17/si:dkey-238d18.4.
tbc1d15/tbc1d17/si:dkey-238d18.4 activates rab7b group.

Genes:
hrasa (122331115): HRas proto-oncogene, GTPase a [K02833]
hrasb (122349499): HRas proto-oncogene, GTPase b [K02833]
uba52 (122335616): ubiquitin-60S ribosomal protein L40 [K02927]
rps27a (122347364): ubiquitin-40S ribosomal protein S27a [K02977]
zgc:86598 (122324082): STKc_CK2_alpha domain-containing protein [K03097; EC 2.7.11.1]
csnk2a2b (122331075): casein kinase II subunit alpha' isoform X1 [K03097; EC 2.7.11.1]
csnk2a2a (122349765): casein kinase 2, alpha prime polypeptide a [K03097; EC 2.7.11.1]
csnk2a4 (122354411): casein kinase II subunit alpha [K03097; EC 2.7.11.1]
csnk2a1 (122360482): casein kinase II subunit alpha isoform X1 [K03097; EC 2.7.11.1]
csnk2b (122323903): casein kinase II subunit beta [K03115]
traf2b (122345294): TNF receptor-associated factor 2 isoform X1 [K03173; EC 2.3.2.27]
122345455: TNF receptor-associated factor 2 [K03173; EC 2.3.2.27]
traf2a (122345572): TNF receptor-associated factor 2 isoform X1 [K03173; EC 2.3.2.27]
eif2s1b (122324557): translation initiation factor 2 subunit 1 [K03237]
eif2s1a (122361866): translation initiation factor 2 subunit 1 [K03237]
atf4a (122333319): LOW QUALITY PROTEIN: cyclic AMP-dependent transcription factor ATF-4 [K04374]
atf4b (122341910): activating transcription factor 4b [K04374]
mapk9 (122326296): mitogen-activated protein kinase 9 isoform X1 [K04440; EC 2.7.11.24]
mapk10 (122326583): mitogen-activated protein kinase 10 isoform X1 [K04440; EC 2.7.11.24]
mapk8b (122333386): mitogen-activated protein kinase 8 isoform X1 [K04440; EC 2.7.11.24]
mapk8a (122356615): mitogen-activated protein kinase 8 isoform X1 [K04440; EC 2.7.11.24]
jun (122324581): transcription factor AP-1 [K04448]
june (122344965): junE proto-oncogene, AP-1 transcription factor subunit [K04448]
tp53 (122345417): cellular tumor antigen p53 isoform X1 [K04451]
122347860: cellular tumor antigen p53-like isoform X1 [K04451]
siah1 (122363055): E3 ubiquitin-protein ligase Siah1 isoform X1 [K04506; EC 2.3.2.27]
prkn (122356881): E3 ubiquitin-protein ligase parkin isoform X1 [K04556; EC 2.3.2.31]
bcl2l1 (122328757): bcl-2-like protein 1 isoform X1 [K04570]
smurf2 (122337979): E3 ubiquitin-protein ligase SMURF2 [K04678; EC 2.3.2.26]
smurf1 (122341642): E3 ubiquitin-protein ligase SMURF1 isoform X1 [K04678; EC 2.3.2.26]
sp1 (122332822): transcription factor Sp1 isoform X1 [K04684]
rela (122349211): transcription factor p65 isoform X1 [K04735]
tbk1 (122333238): TANK-binding kinase 1 [K05410; EC 2.7.11.10]
pink1 (122328975): PTEN induced putative kinase 1 [K05688; EC 2.7.11.1]
src (122332794): proto-oncogene tyrosine-protein kinase Src isoform X1 [K05704; EC 2.7.10.2]
mfn2 (122350764): LOW QUALITY PROTEIN: mitofusin-2 [K06030; EC 3.6.5.-]
samm50 (122330319): outer membrane protein insertion porin family [K07277]
samm50l (122343332): outer membrane protein insertion porin family [K07277]
kras (122330578): GTPase KRas isoform X1 [K07827]
122330765: GTPase KRas-like [K07827]
zgc:55558 (122341555): zgc:55558 [K07827]
nras (122350810): GTPase NRas [K07828]
rras (122341803): ras-related protein R-Ras [K07830]
rras2 (122348817): ras-related protein R-Ras2 [K07830]
mrasb (122328142): ras-related protein M-Ras [K07831]
mrasa (122351969): ras-related protein M-Ras isoform X1 [K07831]
rhot1a (122338518): mitochondrial Rho GTPase 1 [K07870; EC 3.6.5.-]
rhot1b (122346389): mitochondrial Rho GTPase 1 [K07870; EC 3.6.5.-]
rhot2 (122330050): mitochondrial Rho GTPase 2 [K07871; EC 3.6.5.-]
rab5aa (122323580): RAB5A, member RAS oncogene family, a [K07887]
122360982: ras-related protein Rab-5A-like isoform X1 [K07887]
rab5b (122351615): Ras-related protein Rab-5B [K07888]
rab5c (122341534): Ras-related protein Rab-5C [K07889]
rab7b (122350781): Ras-related protein Rab-7A [K07897; EC 3.6.5.2]
zgc:100918 (122352831): Ras-related protein Rab-7A [K07897; EC 3.6.5.2]
si:dkey-13a21.4 (122354018): Ras-related protein Rab-7A [K07897; EC 3.6.5.2]
122354244: Ras-related protein Rab-7A [K07897; EC 3.6.5.2]
hif1ab (122343243): hypoxia inducible factor 1 subunit alpha b isoform X1 [K08268]
hif1aa (122357080): hypoxia inducible factor 1 subunit alpha a isoform X1 [K08268]
hif1al (122359564): hypoxia inducible factor 1 subunit alpha, like isoform X1 [K08268]
becn1 (122355302): beclin [K08334]
gabarapl2 (122331020): gamma-aminobutyric acid receptor-associated protein-like 2 [K08341]
gabarapa (122345524): GABA(A) receptor-associated protein a [K08341]
gabarapb (122348668): GABA(A) receptor-associated protein b [K08341]
zgc:92606 (122360405): gamma-aminobutyric acid receptor-associated protein-like 1 [K08341]
ubc (122333751): polyubiquitin-C [K08770]
ubb (122345950): polyubiquitin-B [K08770]
eif2ak3 (122356749): eukaryotic translation initiation factor 2-alpha kinase 3 [K08860; EC 2.7.11.1]
tfe3a (122350515): transcription factor E3a isoform X1 [K09105]
tfe3b (122354274): LOW QUALITY PROTEIN: transcription factor E3b [K09105]
foxo3b (122324684): forkhead box protein O3B [K09408]
foxo3a (122362182): forkhead box protein O3a [K09408]
mitfb (122328860): melanocyte inducing transcription factor b isoform X1 [K09455]
mitfa (122347023): melanocyte inducing transcription factor a isoform X1 [K09455]
fkbp8 (122327730): FK506-binding protein 8 [K09574; EC 5.2.1.8]
fkbp16 (122362673): FK506-binding protein 8 [K09574; EC 5.2.1.8]
map1lc3b (122331085): microtubule-associated protein 1 light chain [K10435]
122332692: microtubule-associated protein 1 light chain [K10435]
map1lc3c (122353655): microtubule-associated protein 1 light chain [K10435]
map1lc3a (122353743): microtubule-associated protein 1 light chain [K10435]
map1lc3cl (122357572): microtubule-associated protein 1 light chain [K10435]
huwe1 (122328569): E3 ubiquitin-protein ligase HUWE1 [K10592; EC 2.3.2.26]
amfra (122330795): autocrine motility factor receptor a [K10636; EC 2.3.2.36]
marchf5l (122352648): E3 ubiquitin-protein ligase MARCHF5 [K10660; EC 2.3.2.27]
marchf5 (122356693): E3 ubiquitin-protein ligase MARCH5 [K10660; EC 2.3.2.27]
tomm40l (122324197): mitochondrial import receptor subunit TOM40 [K11518]
si:dkey-71l1.1 (122345346): mitochondrial import receptor subunit TOM40 [K11518]
tomm40 (122360271): mitochondrial import receptor subunit TOM40 [K11518]
usp8 (122362712): ubiquitin carboxyl-terminal hydrolase 8 isoform X1 [K11839; EC 3.4.19.12]
usp30 (122346072): ubiquitin carboxyl-terminal hydrolase 30 isoform X1 [K11851; EC 3.4.19.12]
arih1l (122348859): E3 ubiquitin-protein ligase arih1l isoform X1 [K11968; EC 2.3.2.31]
arih1 (122362970): LOW QUALITY PROTEIN: E3 ubiquitin-protein ligase arih1 [K11968; EC 2.3.2.31]
nlrx1 (122359301): NLR family member X1 [K12653]
zgc:136908 (122344114): zgc:136908 [K13525]
vcp (122345300): transitional endoplasmic reticulum ATPase [K13525]
sqstm1 (122357675): sequestosome 1 [K14381]
zgc:73226 (122346084): BCL2/adenovirus E1B 19 kDa protein-interacting protein 3 [K15464]
bnip3 (122355461): BCL2/adenovirus E1B 19 kDa protein-interacting protein 3 [K15464]
bnip4 (122362390): BCL2/adenovirus E1B 19 kDa protein-interacting protein 3 [K15464]
bnip3la (122350435): BCL2/adenovirus E1B 19 kDa protein-interacting protein 3-like [K15465]
bnip3lb (122352731): BCL2/adenovirus E1B 19 kDa protein-interacting protein 3-like [K15465]
bcl2l13 (122363117): Bcl-2-like protein 13 [K15485]
tfeb (122354067): transcription factor EB [K15590]
pgam5 (122345040): serine/threonine-protein phosphatase PGAM5 [K15637; EC 3.1.3.16]
mul1 (122328347): mitochondrial ubiquitin ligase activator of NFKB 1 [K15688; EC 2.3.2.27]
mul2 (122361246): mitochondrial ubiquitin ligase activator of nfkb 1-A [K15688; EC 2.3.2.27]
mul3 (122362766): mitochondrial ubiquitin ligase activator of nfkb 1-A [K15688; EC 2.3.2.27]
opa1 (122346982): optic atrophy protein 1 [K17079; EC 3.6.5.5]
phb2a (122327780): prohibitin 2 [K17081]
phb2b (122347348): prohibitin 2 [K17081]
e2f1 (122332882): transcription factor E2F1 isoform X1 [K17454]
tomm70 (122347135): mitochondrial import receptor subunit TOM70 [K17768]
tomm20b (122354107): mitochondrial import receptor subunit TOM20 [K17770]
tomm20a (122356660): mitochondrial import receptor subunit TOM20 [K17770]
tomm7 (122335308): mitochondrial import receptor subunit TOM7 [K17771]
mtx1b (122324148): metaxin [K17776]
mtx3 (122345673): metaxin [K17776]
mtx2 (122346726): metaxin [K17776]
mtx1a (122360925): metaxin [K17776]
atg9b (122329525): autophagy-related protein 9 [K17907]
atg9a (122346999): autophagy-related protein 9 [K17907]
122344777: mitochondrial fission 1 protein [K17969]
fis1 (122349716): mitochondrial fission 1 protein [K17969]
ambra1b (122331159): activating molecule in BECN1-regulated autophagy protein 1 [K17985]
122347951: activating molecule in BECN1-regulated autophagy protein 1 [K17985]
ambra1a (122348819): activating molecule in BECN1-regulated autophagy protein 1 [K17985]
122334293: FUN14 domain-containing protein 1 [K17986]
fundc1 (122351242): FUN14 domain-containing protein 1 [K17986]
nbr1b (122336381): next to BRCA1 gene 1 protein [K17987]
nbr1a (122355734): next to BRCA1 gene 1 protein [K17987]
tbc1d17 (122339301): TBC1 domain family member 17 [K19945]
optn (122342920): optineurin [K19946]
rabgef1 (122352796): Rab5 GDP/GTP exchange factor [K20131]
rabgef1l (122359265): Rab5 GDP/GTP exchange factor [K20131]
si:dkey-238d18.4 (122358908): TBC1 domain family member 15 [K20168]
tbc1d15 (122363077): TBC1 domain family member 15 [K20168]
mon1ba (122350963): vacuolar fusion protein MON1 [K20195]
mon1bb (122353808): vacuolar fusion protein MON1 [K20195]
mon1a (122354426): vacuolar fusion protein MON1 [K20195]
122342976: ubiquitin carboxyl-terminal hydrolase 15-like isoform X1 [K21343; EC 3.4.19.12]
tax1bp1a (122323654): Tax1-binding protein 1 [K21347]
tax1bp1b (122360654): Tax1-binding protein 1 [K21347]
calcoco2 (122355253): calcium-binding and coiled-coil domain-containing protein 2 [K21348]
mfn1a (122327708): mitofusin 1 [K21356; EC 3.6.5.-]
mfn1b (122353849): mitofusin 1 [K21356; EC 3.6.5.-]
ulk1b (122326452): serine/threonine-protein kinase ULK1 [K21357; EC 2.7.11.1]
ulk1a (122350267): serine/threonine-protein kinase ULK1 [K21357; EC 2.7.11.1]
cited2 (122325466): Cbp/p300-interacting transactivator 2 [K21361]
ccz1 (122355881): vacuolar fusion protein CCZ1, animal type [K27045]
